L-lysine biosynthesis via DAP pathway in Pseudolysobacter antarcticus

Class: Amino-acid biosynthesis. Proteins placed by automatic annotation (unreviewed entries).

Sub-pathway: (S)-tetrahydrodipicolinate from L-aspartate
Step 1 of 4: aspartate kinase (EC 2.7.2.4); homoserine dehydrogenase (EC 1.1.1.3). Genes: thrA (ELE36_13325, A0A411HL94)
  L-aspartate + ATP = 4-phospho-L-aspartate + ADP [RHEA:23776]
  L-homoserine + NADP(+) = L-aspartate 4-semialdehyde + NADPH + H(+) [RHEA:15761]
  L-homoserine + NAD(+) = L-aspartate 4-semialdehyde + NADH + H(+) [RHEA:15757]
Step 2 of 4: aspartate-semialdehyde dehydrogenase (EC 1.2.1.11). Genes: asd (ELE36_14040, A0A411HLH6)
  L-aspartate 4-semialdehyde + phosphate + NADP(+) = 4-phospho-L-aspartate + NADPH + H(+) [RHEA:24284]
Step 3 of 4: 4-hydroxy-tetrahydrodipicolinate synthase (EC 4.3.3.7). Genes: dapA (ELE36_11475, A0A411HK99)
  L-aspartate 4-semialdehyde + pyruvate = (2S,4S)-4-hydroxy-2,3,4,5-tetrahydrodipicolinate + H2O + H(+) [RHEA:34171]
Step 4 of 4: 4-hydroxy-tetrahydrodipicolinate reductase (EC 1.17.1.8). Genes: dapB (ELE36_09090, A0A411HJ26)
  (S)-2,3,4,5-tetrahydrodipicolinate + NAD(+) + H2O = (2S,4S)-4-hydroxy-2,3,4,5-tetrahydrodipicolinate + NADH + H(+) [RHEA:35323]
  (S)-2,3,4,5-tetrahydrodipicolinate + NADP(+) + H2O = (2S,4S)-4-hydroxy-2,3,4,5-tetrahydrodipicolinate + NADPH + H(+) [RHEA:35331]

Sub-pathway: LL-2,6-diaminopimelate from (S)-tetrahydrodipicolinate (succinylase route)
Step 1 of 3: 2,3,4,5-tetrahydropyridine-2,6-dicarboxylate N-succinyltransferase (EC 2.3.1.117). Genes: dapD (ELE36_14505, A0A411HLR5)
  (S)-2,3,4,5-tetrahydrodipicolinate + succinyl-CoA + H2O = (S)-2-succinylamino-6-oxoheptanedioate + CoA [RHEA:17325]
Step 3 of 3: succinyl-diaminopimelate desuccinylase (EC 3.5.1.18). Genes: dapE (ELE36_14495, A0A411HM51)
  N-succinyl-(2S,6S)-2,6-diaminopimelate + H2O = (2S,6S)-2,6-diaminopimelate + succinate [RHEA:22608]

Sub-pathway: DL-2,6-diaminopimelate from LL-2,6-diaminopimelate
Step 1 of 1: diaminopimelate epimerase (EC 5.1.1.7). Genes: dapF (ELE36_18730, A0A411HP06)
  (2S,6S)-2,6-diaminopimelate = meso-2,6-diaminopimelate [RHEA:15393]

Not placed at a step:
Other members. Genes: ELE36_04530 (A0A411HPY2)
